Solute transport > primary active transport > ABC superfamily
Manihot esculenta, MapMan bin assignment (MapMan store resource 540)

Identifier: 24.1.3
Parent bin: Solute transport > primary active transport
Child terms with annotated genes: Solute transport > primary active transport > ABC superfamily > ABC1 family (48); Solute transport > primary active transport > ABC superfamily > ABC2 family (63)

Solute transport > primary active transport > ABC superfamily > ABC1 family (48):
manes.03g076100 LOC110630183 LOC110627270 manes.09g057700 LOC110628556 LOC110623128 LOC110623889 LOC110613376 manes.17g119300 LOC110610559 LOC110613706 LOC110614319 LOC110614278 LOC122723274 LOC110617307 LOC110604651 LOC110611467 LOC110614852 LOC110625739 LOC110608231 LOC110614853 LOC110630504 LOC110601920 LOC110626423 LOC110630165
LOC110617515 LOC110616072 manes.13g066700 LOC110619815 LOC110600989 LOC110620349 manes.08g061500 LOC110618001 LOC110629993 LOC110610910 LOC110603034 LOC110615279 LOC110617612 LOC110610905 manes.s021600 LOC110621317 manes.03g138700 LOC110621274 LOC110610975 LOC110613698 LOC110628875 manes.08g061600 manes.02g208900

Solute transport > primary active transport > ABC superfamily > ABC2 family (63):
LOC110600778, LOC110601472, LOC110602614, LOC110603698, LOC110604707, LOC110607030, LOC110608514, LOC110608552, LOC110608644, LOC110609711, LOC110610043, LOC110610686, LOC110611191, LOC110611990, LOC110612032, LOC110612362, LOC110612639, LOC110613013, LOC110613252, LOC110613493, LOC110613496, LOC110613573, LOC110613575, LOC110613738, LOC110613824,
LOC110616546, LOC110617473, LOC110617487, LOC110617520, LOC110617786, LOC110618577, LOC110618603, LOC110618797, LOC110620242, LOC110620587, LOC110621937, LOC110622522, LOC110622679, LOC110622854, LOC110623354, LOC110624433, LOC110624567, LOC110625032, LOC110625479, LOC110625481, LOC110625714, LOC110625835, LOC110626002, LOC110626193, LOC110626231,
LOC110626318, LOC110626981, LOC110626982, LOC110626983, LOC110627393, LOC110627783, LOC110629007, LOC110629073, LOC110630823, LOC110631140, manes.09g059200, manes.09g059300, manes.11g049900
